Pentose phosphate pathway in Aureicoccus marinus

Class: Carbohydrate degradation. Proteins placed by automatic annotation (unreviewed entries).

Sub-pathway: D-ribose 5-phosphate from D-ribulose 5-phosphate (non-oxidative stage)
Step 1 of 1: ribose-5-phosphate isomerase (EC 5.3.1.6). Genes: rpiA (BST99_02425, A0A2S7T498)
  aldehydo-D-ribose 5-phosphate = D-ribulose 5-phosphate [RHEA:14657]

Sub-pathway: D-glyceraldehyde 3-phosphate and beta-D-fructose 6-phosphate from D-ribose 5-phosphate and D-xylulose 5-phosphate (non-oxidative stage)
Step 2 of 3: transaldolase (EC 2.2.1.2). Genes: tal (BST99_03320, A0A2S7T5G4)
  D-sedoheptulose 7-phosphate + D-glyceraldehyde 3-phosphate = D-erythrose 4-phosphate + beta-D-fructose 6-phosphate [RHEA:17053]

Sub-pathway: D-ribulose 5-phosphate from D-glucose 6-phosphate (oxidative stage)
Step 1 of 3: glucose-6-phosphate dehydrogenase (NADP(+)) (EC 1.1.1.49); glucose-6-phosphate dehydrogenase [NAD(P)(+)] (EC 1.1.1.363). Genes: zwf (BST99_02780, A0A2S7TBA7)
  D-glucose 6-phosphate + NADP(+) = 6-phospho-D-glucono-1,5-lactone + NADPH + H(+) [RHEA:15841]
Step 2 of 3: 6-phosphogluconolactonase (EC 3.1.1.31). Genes: pgl (BST99_02785, A0A2S7T4E7)
  6-phospho-D-glucono-1,5-lactone + H2O = 6-phospho-D-gluconate + H(+) [RHEA:12556]
